Chromatin organisation > organelle machinery
Zea mays, MapMan bin assignment (PLAZA 5.0)

Identifier: 12.6
Parent bin: Chromatin organisation
Child terms with annotated genes: Chromatin organisation > organelle machinery > SWI-B chromatin-remodeling complexes (3); Chromatin organisation > organelle machinery > plastid nucleoid-associated activities (3)

Chromatin organisation > organelle machinery > SWI-B chromatin-remodeling complexes (3):
- LOC100275998 (uncharacterized LOC100275998)
- LOC100284437 (uncharacterized LOC100284437)
- LOC100283921 (uncharacterized LOC100283921)

Chromatin organisation > organelle machinery > plastid nucleoid-associated activities (3):
- LOC100216720 (uncharacterized LOC100216720)
- LOC100275620 (uncharacterized LOC100275620)
- LOC100281276 (ATP-dependent protease Clp ATPase subunit)
